A KEGG organism pathway
Organism: Streptomyces roseirectus (Prokaryotes > Bacteria > Actinomycetota > Streptomyces)
Projected from a reference pathway through KEGG orthologs, so not all of it need apply to this organism.

Reactions
  1D-myo-Inositol 3-phosphate => myo-Inositol. 1D-myo-Inositol 3-phosphate + H2O <=> myo-Inositol + Orthophosphate (R01187, EC 3.1.3.25). Catalysed by myo-inositol-1(or 4)-monophosphatase: IAG44_18915, IAG44_09925.
  1-Phosphatidyl-D-myo-inositol => Inositol 1-phosphate. 1-Phosphatidyl-D-myo-inositol + H2O <=> Inositol 1-phosphate + 1,2-Diacyl-sn-glycerol (R03332, EC 3.1.4.3). Catalysed by phospholipase C: IAG44_37395, IAG44_04050, IAG44_06490.
  Inositol 1-phosphate => myo-Inositol. Inositol 1-phosphate + H2O <=> myo-Inositol + Orthophosphate (R01185, EC 3.1.3.25). Catalysed by myo-inositol-1(or 4)-monophosphatase: IAG44_18915, IAG44_09925.
  myo-Inositol <=> 2,4,6/3,5-Pentahydroxycyclohexanone. myo-Inositol + NAD+ <=> 2,4,6/3,5-Pentahydroxycyclohexanone + NADH + H+ (R01183, EC 1.1.1.18). Catalysed by myo-inositol 2-dehydrogenase / D-chiro-inositol 1-dehydrogenase: IAG44_35725, IAG44_02800, IAG44_05810, IAG44_07915.
  2,4,6/3,5-Pentahydroxycyclohexanone <=> 3D-3,5/4-Trihydroxycyclohexane-1,2-dione. 2,4,6/3,5-Pentahydroxycyclohexanone <=> 3D-3,5/4-Trihydroxycyclohexane-1,2-dione + H2O (R02782, EC 4.2.1.44). Catalysed by inosose dehydratase: IAG44_26410.
  3D-3,5/4-Trihydroxycyclohexane-1,2-dione => 5-Deoxy-D-glucuronate. 3D-3,5/4-Trihydroxycyclohexane-1,2-dione + H2O <=> 5-Deoxy-D-glucuronate (R08603, EC 3.7.1.22). Catalysed by 3D-(3,5/4)-trihydroxycyclohexane-1,2-dione acylhydrolase (decyclizing): iolD (IAG44_26430).
  5-Deoxy-D-glucuronate <=> 2-Deoxy-5-keto-D-gluconic acid (R08503, EC 5.3.1.30). Catalysed by 5-deoxy-glucuronate isomerase: iolB (IAG44_26425).
  2-Deoxy-5-keto-D-gluconic acid => 2-Deoxy-5-keto-D-gluconic acid 6-phosphate. 2-Deoxy-5-keto-D-gluconic acid + ATP <=> 2-Deoxy-5-keto-D-gluconic acid 6-phosphate + ADP (R05661, EC 2.7.1.92). Catalysed by 5-dehydro-2-deoxygluconokinase: iolC (IAG44_26415).
  3-Oxopropanoate => Acetyl-CoA. 3-Oxopropanoate + CoA + NAD+ <=> Acetyl-CoA + CO2 + NADH + H+ (R00705, EC 1.2.1.18, 1.2.1.27). Catalysed by malonate-semialdehyde dehydrogenase (acetylating) / methylmalonate-semialdehyde dehydrogenase: mmsA (IAG44_26435).
  3-Oxopropanoate => Acetyl-CoA. 3-Oxopropanoate + CoA + NADP+ <=> Acetyl-CoA + CO2 + NADPH + H+ (R00706, EC 1.2.1.18). Catalysed by malonate-semialdehyde dehydrogenase (acetylating) / methylmalonate-semialdehyde dehydrogenase: mmsA.
  Glycerone phosphate => D-Glyceraldehyde 3-phosphate. D-Glyceraldehyde 3-phosphate <=> Glycerone phosphate (R01015, EC 5.3.1.1). Catalysed by triosephosphate isomerase (TIM): IAG44_30575.
  myo-Inositol 4-phosphate => myo-Inositol. myo-Inositol 4-phosphate + H2O <=> myo-Inositol + Orthophosphate (R01186, EC 3.1.3.25). Catalysed by myo-inositol-1(or 4)-monophosphatase: IAG44_18915, IAG44_09925.
  D-Glucose 6-phosphate <=> 1D-myo-Inositol 3-phosphate (R07324, EC 5.5.1.4). Catalysed by myo-inositol-1-phosphate synthase: IAG44_20805, IAG44_07070.
  1D-chiro-Inositol <=> 1-Keto-D-chiro-inositol. 1D-chiro-Inositol + NAD+ <=> 1-Keto-D-chiro-inositol + NADH + H+ (R09951, EC 1.1.1.369). Catalysed by myo-inositol 2-dehydrogenase / D-chiro-inositol 1-dehydrogenase: IAG44_35725, IAG44_02800, IAG44_05810, IAG44_07915.

Name of this pathway: Inositol phosphate metabolism - Streptomyces roseirectus
KEGG pathway sroi00562
Class: Metabolism > Carbohydrate metabolism
